Base excision repair - Malacoplasma penetrans
KEGG pathway mpe03410
Organism: Malacoplasma penetrans (Prokaryotes > Bacteria > Mycoplasmatota > Malacoplasma)
Genes are placed on KEGG's reference pathway by orthology. The organism may not use every step.
Class: Genetic Information Processing > Replication and repair

Genes:
- MYPE2070: uracil-DNA glycosylase [K03648; EC 3.2.2.27]
- MYPE2000: formamidopyrimidine-DNA glycosylase [K10563; EC 3.2.2.23, 4.2.99.18]
- MYPE3200: DNA-3-methyladenine glycosidase I [K01246; EC 3.2.2.20]
- MYPE1190: endonuclease IV [K01151; EC 3.1.21.2]
- MYPE1840: NAD-dependent DNA ligase [K01972; EC 6.5.1.2]
